RNA degradation - Corynebacterium aurimucosum
KEGG pathway car03018
Organism: Corynebacterium aurimucosum (Prokaryotes > Bacteria > Actinomycetota > Corynebacterium)
Projected from a reference pathway through KEGG orthologs, so not all of it need apply to this organism.
Class: Genetic Information Processing > Folding, sorting and degradation

Genes
rne (cauri_1867): ribonuclease E [K08300; EC 3.1.26.12]
eno (cauri_0914): Enolase [K01689; EC 4.2.1.11]
pnp (cauri_1520): polyribonucleotide nucleotidyltransferase [K00962; EC 2.7.7.8]
deaD (cauri_1027): ATP-dependent RNA helicase [K05592; EC 5.6.2.7]
rho (cauri_1062): Transcription termination factor [K03628]
cauri_1514: hypothetical protein [K12574; EC 3.1.-.-]
dnaK (cauri_2321): molecular chaperone protein [K04043]
groEL1 (cauri_0475): molecular chaperone protein [K04077; EC 5.6.1.7]
groEL2 (cauri_2263): molecular chaperone protein [K04077; EC 5.6.1.7]
ppk2A (cauri_0888): putative polyphosphate kinase [K22468; EC 2.7.4.34]
ppk2B (cauri_2260): polyphosphate kinase [K22468; EC 2.7.4.34]
cca (cauri_2524): tRNA nucleotidyltransferase [K00974; EC 2.7.7.72, 3.1.3.-, 3.1.4.-]
